A KEGG organism pathway
Organism: Aquimarina muelleri (Prokaryotes > Bacteria > Bacteroidota > Aquimarina)
Derived from the reference map by orthology, which does not show that the pathway is active here.
Only part of this genome's gene assignments is listed here.

[Reactions]
(2E)-5-Methylhexa-2,4-dienoyl-CoA => 3-Hydroxy-5-methylhex-4-enoyl-CoA. (2E)-5-Methylhexa-2,4-dienoyl-CoA + H2O <=> 3-Hydroxy-5-methylhex-4-enoyl-CoA (R08093, EC 4.2.1.17). Catalysed by enoyl-CoA hydratase: ACSTS3_05660.
cis-2-Methyl-5-isopropylhexa-2,5-dienoyl-CoA => 3-Hydroxy-2,6-dimethyl-5-methylene-heptanoyl-CoA. cis-2-Methyl-5-isopropylhexa-2,5-dienoyl-CoA + H2O <=> 3-Hydroxy-2,6-dimethyl-5-methylene-heptanoyl-CoA (R06411, EC 4.2.1.17). Catalysed by enoyl-CoA hydratase: ACSTS3_05660.
trans-2-Methyl-5-isopropylhexa-2,5-dienoyl-CoA => 3-Hydroxy-2,6-dimethyl-5-methylene-heptanoyl-CoA. trans-2-Methyl-5-isopropylhexa-2,5-dienoyl-CoA + H2O <=> 3-Hydroxy-2,6-dimethyl-5-methylene-heptanoyl-CoA (R06412, EC 4.2.1.17). Catalysed by enoyl-CoA hydratase: ACSTS3_05660.

Name of this pathway: Pinene, camphor and geraniol degradation - Aquimarina muelleri
KEGG pathway amue00907
Class: Metabolism > Metabolism of terpenoids and polyketides
